Mismatch repair - Aromatoleum aromaticum
KEGG pathway eba03430
Organism: Aromatoleum aromaticum (Prokaryotes > Bacteria > Betaproteobacteria > Aromatoleum)
The steps and any description are KEGG's general ones. This genome's genes are matched to them by orthology.
Class: Genetic Information Processing > Replication and repair

[Genes]
mutS (ebA6453): DNA mismatch repair protein [K03555]
mutL (ebA658): similar to DNA mismatch repair protein [K03572]
uvrD (ebA4390): ATP-dependent DNA helicase [K03657; EC 5.6.2.4]
ebA6583: predicted DNA helicase [K03657; EC 5.6.2.4]
xseA (ebA5078): exodeoxyribonuclease vII, large subunit [K03601; EC 3.1.11.6]
recJ (ebA5815): Exodeoxyribonuclease VII, single-stranded DNA-specific exonuclease [K07462; EC 3.1.-.-]
ssb (ebA3859): Single-strand binding protein (SSB) (Helix-destabilizing protein) [K03111]
ebB10: similar to single-stranded DNA binding protein [K03111]
ebB77: similar to single-stranded DNA binding protein [K03111]
dnaE (ebA4398): DNA polymerase III alpha chain [K02337; EC 2.7.7.7]
dnaN (ebA2847): DNA polymerase III (Beta chain) [K02338; EC 2.7.7.7]
dnaX (ebA1203): DNA polymerase III (subunits tau and gamma) [K02343; EC 2.7.7.7]
holA (ebA4383): DNA polymerase III, delta subunit [K02340; EC 2.7.7.7]
holB (ebA5417): DNA-directed DNA polymerase III, delta subunit [K02341; EC 2.7.7.7]
ebA166: conserved hypothetical protein, possibly exonuclease [K02342; EC 2.7.7.7]
cho (ebA3500): Nuclease subunit Cho of the excinuclease complex (UvrC homolog protein) [K02342; EC 2.7.7.7]
cho (ebA4628): Excinuclease Cho, similar to DNA polymerase III epsilon subunit family [K02342; EC 2.7.7.7]
ebA4923: hypothetical protein [K02342; EC 2.7.7.7]
dnaQ (ebA6456): DNA-directed DNA polymerase, epsilon chain [K02342; EC 2.7.7.7]
p1B347: putative exonuclease [K02342; EC 2.7.7.7]
holC (ebA7175): DNA polymerase III, chi subunit [K02339; EC 2.7.7.7]
lig (ebA6380): NAD-dependent DNA ligase [K01972; EC 6.5.1.2]
